2-deoxy-D-ribose 1-phosphate degradation in Winogradskyella psychrotolerans RS-3

Class: Carbohydrate degradation. Proteins placed by automatic annotation (unreviewed entries).

Sub-pathway: D-glyceraldehyde 3-phosphate and acetaldehyde from 2-deoxy-alpha-D-ribose 1-phosphate
Step 2 of 2: deoxyribose-phosphate aldolase (EC 4.1.2.4). Genes: deoC (ADIWIN_3459, S7X3B3)
  2-deoxy-D-ribose 5-phosphate = D-glyceraldehyde 3-phosphate + acetaldehyde [RHEA:12821]
